Organism: Methylocella silvestris BL2, genome GCF_000021745.1 (Alphaproteobacteria); 22 of 26 orthologous groups of one pathway present.

- AlaS, Alanyl-tRNA synthetase (COG0013; EC 6.1.1.7): MSIL_RS17890 (WP_012592481.1, 895 aa)
  tRNA(Ala) + L-alanine + ATP = L-alanyl-tRNA(Ala) + AMP + diphosphate
- ArgS, Arginyl-tRNA synthetase (COG0018; EC 6.1.1.19): MSIL_RS02520 (WP_041367519.1, 590 aa)
  tRNA(Arg) + L-arginine + ATP = L-arginyl-tRNA(Arg) + AMP + diphosphate
- AspS, Aspartyl-tRNA synthetase (COG0173; EC 6.1.1.12): MSIL_RS01075 (WP_012589260.1, 623 aa)
  tRNA(Asp) + L-aspartate + ATP = L-aspartyl-tRNA(Asp) + AMP + diphosphate
- CysS, Cysteinyl-tRNA synthetase (COG0215; EC 6.1.1.16): MSIL_RS00695 (WP_012589187.1, 449 aa)
  tRNA(Cys) + L-cysteine + ATP = L-cysteinyl-tRNA(Cys) + AMP + diphosphate
- GatA, Asp-tRNAAsn/Glu-tRNAGln amidotransferase A subunit or related amidase (COG0154; EC 6.3.5.7): MSIL_RS03805 (WP_012589779.1, 493 aa), MSIL_RS13285 (WP_012591599.1, 601 aa)
  L-glutamyl-tRNA(Gln) + L-glutamine + ATP + H2O = L-glutaminyl-tRNA(Gln) + L-glutamate + ADP + phosphate + H(+)
- GatB, Asp-tRNAAsn/Glu-tRNAGln amidotransferase B subunit (COG0064): MSIL_RS03800 (WP_012589778.1, 495 aa)
- GatC, Asp-tRNAAsn/Glu-tRNAGln amidotransferase C subunit (COG0721): MSIL_RS03810 (WP_012589780.1, 95 aa)
- GlyS, Glycyl-tRNA synthetase beta subunit (COG0751; EC 6.1.1.14): MSIL_RS05710 (WP_041367668.1, 728 aa)
  tRNA(Gly) + glycine + ATP = glycyl-tRNA(Gly) + AMP + diphosphate
- GlyQ, Glycyl-tRNA synthetase alpha subunit (COG0752; EC 6.1.1.14): MSIL_RS05725 (WP_012590150.1, 322 aa)
  tRNA(Gly) + glycine + ATP = glycyl-tRNA(Gly) + AMP + diphosphate
- HisS, Histidyl-tRNA synthetase (COG0124; EC 6.1.1.21): MSIL_RS04155 (WP_012589845.1, 501 aa)
  tRNA(His) + L-histidine + ATP = L-histidyl-tRNA(His) + AMP + diphosphate + H(+)
- IleS, Isoleucyl-tRNA synthetase (COG0060; EC 6.1.1.5): MSIL_RS14540 (WP_012591846.1, 1071 aa)
  tRNA(Ile) + L-isoleucine + ATP = L-isoleucyl-tRNA(Ile) + AMP + diphosphate
- LeuS, Leucyl-tRNA synthetase (COG0495; EC 6.1.1.4): MSIL_RS01725 (WP_012589385.1, 876 aa)
  tRNA(Leu) + L-leucine + ATP = L-leucyl-tRNA(Leu) + AMP + diphosphate
- LysS, Lysyl-tRNA synthetase (class I) (COG1384; EC 6.1.1.6): MSIL_RS19290 (WP_012592748.1, 585 aa)
  tRNA(Lys) + L-lysine + ATP = L-lysyl-tRNA(Lys) + AMP + diphosphate
- MetG, Methionyl-tRNA synthetase (COG0143; EC 6.1.1.10): MSIL_RS02750 (WP_012589583.1, 519 aa)
  tRNA(Met) + L-methionine + ATP = L-methionyl-tRNA(Met) + AMP + diphosphate
- PheS, Phenylalanyl-tRNA synthetase alpha subunit (COG0016; EC 6.1.1.20): MSIL_RS07285 (WP_012590461.1, 360 aa)
  tRNA(Phe) + L-phenylalanine + ATP = L-phenylalanyl-tRNA(Phe) + AMP + diphosphate + H(+)
- PheT, Phenylalanyl-tRNA synthetase beta subunit (COG0072; EC 6.1.1.20): MSIL_RS09370 (WP_012590853.1, 810 aa)
  tRNA(Phe) + L-phenylalanine + ATP = L-phenylalanyl-tRNA(Phe) + AMP + diphosphate + H(+)
- ProS, Prolyl-tRNA synthetase (COG0442; EC 6.1.1.15): MSIL_RS03585 (WP_012589742.1, 440 aa)
  tRNA(Pro) + L-proline + ATP = L-prolyl-tRNA(Pro) + AMP + diphosphate
- SerS, Seryl-tRNA synthetase (COG0172; EC 6.1.1.11): MSIL_RS02980 (WP_012589628.1, 461 aa)
  (1) tRNA(Ser) + L-serine + ATP = L-seryl-tRNA(Ser) + AMP + diphosphate + H(+). (2) tRNA(Sec) + L-serine + ATP = L-seryl-tRNA(Sec) + AMP + diphosphate + H(+)
- TrpS, Tryptophanyl-tRNA synthetase (COG0180; EC 6.1.1.2): MSIL_RS13090 (WP_012591560.1, 344 aa)
  tRNA(Trp) + L-tryptophan + ATP = L-tryptophyl-tRNA(Trp) + AMP + diphosphate + H(+)
- TyrS, Tyrosyl-tRNA synthetase (COG0162; EC 6.1.1.1): MSIL_RS08235 (WP_012590634.1, 419 aa)
  tRNA(Tyr) + L-tyrosine + ATP = L-tyrosyl-tRNA(Tyr) + AMP + diphosphate + H(+)
- ThrS, Threonyl-tRNA synthetase (COG0441; EC 6.1.1.3): MSIL_RS17970 (WP_012592496.1, 648 aa)
  tRNA(Thr) + L-threonine + ATP = L-threonyl-tRNA(Thr) + AMP + diphosphate + H(+)
- ValS, Valyl-tRNA synthetase (COG0525; EC 6.1.1.9): MSIL_RS08600 (WP_012590705.1, 902 aa)
  tRNA(Val) + L-valine + ATP = L-valyl-tRNA(Val) + AMP + diphosphate
Not found in this genome: AsnS (COG0017), GRS1 (COG0423), LysU (COG1190), SepRS (COG2024)

Pathway or system: Aminoacyl-tRNA synthetases.
